Organism: Escherichia coli Nissle 1917
Source: ECOL316435-WGSCyc 22.0 (computationally predicted pathway/genome database)

Reactions in order:
1. a [biotin carboxyl-carrier protein] monomer + biotin + ATP => diphosphate + AMP + a biotinylated [BCCP monomer] (EC 6.3.4.15)
   enzyme: Biotin operon repressor / Biotin-protein ligase, encoded by GNBM-4846
2. 2 biotinylated [BCCP monomer] => a biotinylated [BCCP dimer] (spontaneous)
3. a biotinylated [BCCP dimer] + bicarbonate + ATP => phosphate + a carboxylated-biotinylated [BCCP dimer] + ADP + H+ (EC 6.3.4.14)
   enzyme: Biotin carboxylase of acetyl-CoA carboxylase, encoded by GNBM-1453
   follows step 4
4. acetyl-CoA + a carboxylated-biotinylated [BCCP dimer] => malonyl-CoA + a biotinylated [BCCP dimer] (EC 6.4.1.2)
   enzyme: Acetyl-coenzyme A carboxyl transferase alpha chain, encoded by GNBM-3669
   enzyme: Acetyl-coenzyme A carboxyl transferase beta chain, encoded by GNBM-314

Genes (4): GNBM-4846, GNBM-1453, GNBM-3669, GNBM-314

This is the pathway biotin-carboxyl carrier protein assembly

Identifier: PWY0-1264
Synonyms: BCCP assembly
Pathway class: Fatty Acid and Lipid Biosynthesis
Evidence: computational
